One subsystem of EMBL GEMs Clostridium thermoalcaliphilum DSM 7309, a genome-scale metabolic model of Clostridium thermoalcaliphilum DSM 7309: 3 reactions and 4 genes.
The model file names no subsystems; reactions are grouped by the subsystem or pathway that their identifiers have in BiGG, VMH, KEGG or MetaCyc, so a group may be only a fragment of its pathway.

reaction | equation | compartment | EC | gene rule | PMID
Methylglyoxal synthase | Dihydroxyacetone phosphate → Methylglyoxal + Phosphate | cytosol | 4.2.3.3 | WP_079411256.1 or WP_079412278.1 (can also be spontaneous) | -
Lactoylglutathione lyase | Reduced glutathione + Methylglyoxal → (R)-S-Lactoylglutathione | cytosol | 4.4.1.5 | WP_079411210.1 | -
Hydroxyacylglutathione hydrolase | H2O + (R)-S-Lactoylglutathione → Reduced glutathione + H+ + D-Lactate | cytosol | 3.1.2.6 | WP_079410079.1 | -

Subsystem: Methylglyoxal Metabolism